One subsystem of Chaetoceros_gracilis_photo (zimmermann-kogadeeva-group/Practical_Metabolic_modelling), a genome-scale metabolic model of Chaetoceros neogracilis: 9 reactions and 5 genes.
The model file names no subsystems; reactions are grouped by the subsystem or pathway that their identifiers have in BiGG, VMH, KEGG or MetaCyc, so a group may be only a fragment of its pathway.

reaction | equation | compartment | EC | gene rule | PMID
1_deoxy_D_xylulose 5_phosphate reductoisomerase | NADPH + H+ + 1-deoxy-D-xylulose 5-phosphate ⇌ NADP+ + 2-C-methyl-D-erythritol 4-phosphate | cytosol | 1.1.1.267 | - | -
2-C-methyl-D-erythritol 4-phosphate cytidylyltransferase | 2-C-methyl-D-erythritol 4-phosphate + CTP + H+ ⇌ 4-(cytidine 5'-diphospho)-2-C-methyl-D-erythritol + Diphosphate | cytosol | 2.7.7.60 | g5400_t1 | -
4_diphosphocytidyl_2_C_methyl_D_erythritol kinase | ATP + 4-(cytidine 5'-diphospho)-2-C-methyl-D-erythritol → ADP + 2-phospho-4-(cytidine 5'-diphospho)-2-C-methyl-D-erythritol + H+ | cytosol | 2.7.1.148 | g5375_t1 | -
2_C_methyl_D_erythritol 24_cyclodiphosphate synthase | 2-phospho-4-(cytidine 5'-diphospho)-2-C-methyl-D-erythritol ⇌ CMP + 2-C-methyl-D-erythritol 2,4-cyclodiphosphate | cytosol | 4.6.1.12 | g3168_t1 | -
4_hydroxy_3_methylbut_2_enyl diphosphate reductase | NADPH + H+ + 1-hydroxy-2-methyl-2-(E)-butenyl 4-diphosphate → H2O + NADP+ + Dimethylallyl diphosphate | cytosol | 1.17.1.2 | - | -
geranyl pyrophosphate synthase | Isopentenyl diphosphate + Dimethylallyl diphosphate → Diphosphate + Geranyl diphosphate | cytosol | - | - | -
farnesyl pyrophosphate synthase | Isopentenyl diphosphate + Geranyl diphosphate → Diphosphate + trans,trans-Farnesyl diphosphate | cytosol | - | - | -
Farnesyltranstransferase | trans,trans-Farnesyl diphosphate + Isopentenyl diphosphate → Geranylgeranyl diphosphate + Diphosphate | cytosol | 2.5.1.29 | g4452_t1 or g7996_t1 | -
4_hydroxy_3_methylbut_2_enyl diphosphate reductase | NADPH + H+ + 1-hydroxy-2-methyl-2-(E)-butenyl 4-diphosphate → H2O + NADP+ + Isopentenyl diphosphate | cytosol | 1.17.1.2 | - | -

Genes: g5400_t1, g5375_t1, g3168_t1, g4452_t1, g7996_t1

Subsystem: Terpenoid Backbone Biosynthesis